CTP biosynthesis via salvage pathway in Paenibacillus lutrae

Class: Pyrimidine metabolism. Proteins placed by automatic annotation (unreviewed entries).

Sub-pathway: CTP from cytidine
Step 1 of 3: uridine/cytidine kinase (EC 2.7.1.48). Genes: udk (EDM21_23280, A0A7X3K1R7)
  cytidine + ATP = CMP + ADP + H(+) [RHEA:24674]
  uridine + ATP = UMP + ADP + H(+) [RHEA:16825]
